A KEGG organism pathway
Organism: Natrialbaceae archaeon AArc-T1-2 (Prokaryotes > Archaea > Methanobacteriota > Natrarchaeobaculum)
Genes are placed on KEGG's reference pathway by orthology. The organism may not use every step.

## Genes
  eno (QQ977_03080): phosphopyruvate hydratase [K01689; EC 4.2.1.11]
  QQ977_03600: ribonuclease R [K12573; EC 3.1.13.1]
  QQ977_02925: ribonuclease J [K12574; EC 3.1.-.-]
  dnaK (QQ977_14615): molecular chaperone DnaK [K04043]
  thsA (QQ977_05170): thermosome subunit alpha [K04077; EC 5.6.1.7]
  thsB (QQ977_07940): thermosome subunit beta [K04077; EC 5.6.1.7]
  thsA (QQ977_08685): thermosome subunit alpha [K04077; EC 5.6.1.7]
  thsA (QQ977_15975): thermosome subunit alpha [K04077; EC 5.6.1.7]

This pathway is RNA degradation - Natrialbaceae archaeon AArc-T1-2.
KEGG pathway nara03018
Class: Genetic Information Processing > Folding, sorting and degradation
